L-valine biosynthesis in Brucella microti CCM 4915

Class: Amino-acid biosynthesis. Proteins placed by automatic annotation (unreviewed entries).

Sub-pathway: L-valine from pyruvate
Step 1 of 4: acetolactate synthase (EC 2.2.1.6). Genes: ilvN (BMI_I1399, C7LCY1), ilvB (BMI_I1400, C7LCY2)
  2 pyruvate + H(+) = (2S)-2-acetolactate + CO2 [RHEA:25249]
Step 2 of 4: ketol-acid reductoisomerase (NADP(+)) (EC 1.1.1.86); ketol-acid reductoisomerase [NAD(P)(+)] (EC 1.1.1.383). Genes: ilvC (BMI_I1390, C7LCX2)
  (2R)-2,3-dihydroxy-3-methylbutanoate + NADP(+) = (2S)-2-acetolactate + NADPH + H(+) [RHEA:22068]
  (2R,3R)-2,3-dihydroxy-3-methylpentanoate + NADP(+) = (S)-2-ethyl-2-hydroxy-3-oxobutanoate + NADPH + H(+) [RHEA:13493]
Step 3 of 4: dihydroxy-acid dehydratase (EC 4.2.1.9). Genes: ilvD (BMI_I102, C7LFF7)
  (2R)-2,3-dihydroxy-3-methylbutanoate = 3-methyl-2-oxobutanoate + H2O [RHEA:24809]
  (2R,3R)-2,3-dihydroxy-3-methylpentanoate = (S)-3-methyl-2-oxopentanoate + H2O [RHEA:27694]
